pyridoxal 5'-phosphate salvage II (plants)

Organism: Trifolium pratense
Source: RedcloverCyc enzyme list, placed on PMN pathways by enzyme name (computationally predicted pathway/genome database)

Identifier: PWY-7204
Synonyms: vitamin B6 salvage (plants)
Pathway class: Vitamin B6 Biosynthesis
Evidence in the reference record: computational

Summary (from the reference record of this pathway):
Vitamin B6 is a group term for pyridoxal (PL), pyridoxine (PN), pyridoxamine (PM) and their 5'-phosphorylated derivatives pyridoxal 5'-phosphate (PLP), pyridoxine 5'-phosphate (PNP) and pyridoxamine 5'-phosphate (PMP) which are also referred to as vitamers. Plants, fungi and bacteria possess the biosynthetic capability to produce vitamin B6 via a de novo PLP biosynthesis [PMID 17822383] however auxotrophic organisms such as mammalians require the external uptake of the non-phosphorylated vitamers which are then being converted to PLP in the intracellular vitamin B6 salvage pathway [PMID 15483325]. Pyridoxal 5'-phosphate is considered the active form of vitamin B6 and is involved as essential cofactor in amino acid biosynthetic pathways [PMID 7840669] [PMID 11402193] [PMID 11344332] and a diversity of other enzymatic reactions [PMID 17512961] [PMID 19145213]. In plants, PLP is known as cofactor of various key enzymes which play a role in ethylene biosynthesis [PMID 10557240], chlorophyll and tetrapyrrole synthesis [PMID 12767809], de novo sphingolipid biosynthesis [PMID 11171191] and carbohydrate metabolism [PMID 6778873]. Moreover, vitamers have been shown to have antioxidant properties impeding the formation of reactive oxygen species (ROS) and are considered to be involved in stress response pathways [PMID 10687384] [PMID 17227548] [PMID 19903353] [PMID 19145213]. The vitamin B6 salvage pathway for plants is very similar to the bacterial variant (see pyridoxal 5'-phosphate salvage I). Three enzymes from plants catalyzing main reactions in the salvage pathway have been characterized so far. The non-phophorylated vitamers PL, PN, and PM are phosphorylated to PLP, PNP, and PMP through pyridoxal kinase(s). So far the phosphorylation of pyridoxal to pyridoxal 5'-phosphate has been demonstrated in wheat and Arabidopsis. Although not tested as substrates in these experiments it is expected that the pyridoxal kinase works likewise with pyridoxine and pyridoxamine [PMID 12244454] [PMID 15499907]. The reverse reactions catalyzed by phosphatases have been suggested based on homologues of microbial and animal genes that exist in plant genomes but no enzymes have been reported yet. The formed phosphorylated vitamers, i.e. pyridoxine 5'-phosphate and pyridoxamine 5'-phosphate are converted to pyridoxal 5'-phosphate by the catalytic action of pyridoxine/pyrimidine 5'-phosphate oxidases [PMID 17224143] [PMID 7138019]. In addition, a pyridoxal reductase from Arabidopsis has been purified that catalyzes the NADPH-dependent reduction of pyridoxal to pyridoxine [PMID 21533842]. Hence, it appears that plants, with the vitamin B6 salvage pathway, maintain pools of the various vitamers and possess the ability to generate and recycle non-phosphorylated and phosphorylated forms which upon demand generate the active vitamin B6 pyridoxal 5'-phosphate.

Steps:
1. pyridoxine 5'-phosphate + H2O => pyridoxine + phosphate (EC 3.1.3.74; RXN-14181; location: periplasm (sensu Gram-negative Bacteria))
   no enzyme is linked to this step in the database
   follows step 2
2. ATP + pyridoxine => H+ + ADP + pyridoxine 5'-phosphate (EC 2.7.1.35; PNKIN-RXN)
   no enzyme is linked to this step in the database
   follows step 3, 4
3. dioxygen + pyridoxine 5'-phosphate => hydrogen peroxide + pyridoxal 5'-phosphate (EC 1.4.3.5; PNPOXI-RXN)
   enzyme: pyridoxine 5'-phosphate oxidase, encoded by TP57577_TGAC_V2_GENE26053, TP57577_TGAC_V2_GENE20231
   follows step 4, 5
4. H+ + NADPH + pyridoxal <=> NADP+ + pyridoxine (EC 1.1.1.65; PYRIDOXINE-4-DEHYDROGENASE-RXN)
   enzyme: pyridoxine 4-dehydrogenase, encoded by TP57577_TGAC_V2_GENE14748, TP57577_TGAC_V2_GENE33625
   follows step 5
5. pyridoxal + ATP => pyridoxal 5'-phosphate + H+ + ADP (EC 2.7.1.35; PYRIDOXKIN-RXN)
   enzyme: pyridoxal kinase, encoded by TP57577_TGAC_V2_GENE3482
   follows step 9, 3
6. pyridoxamine 5'-phosphate + H2O => pyridoxamine + phosphate (EC 3.1.3.74; RXN-14046)
   no enzyme is linked to this step in the database
   follows step 8, 7
7. ATP + pyridoxamine => H+ + ADP + pyridoxamine 5'-phosphate (EC 2.7.1.35; PYRAMKIN-RXN)
   no enzyme is linked to this step in the database
   follows step 8
8. dioxygen + H2O + pyridoxamine 5'-phosphate => ammonium + hydrogen peroxide + pyridoxal 5'-phosphate (EC 1.4.3.5; PMPOXI-RXN)
   enzyme: pyridoxamine 5'-phosphate oxidase, encoded by TP57577_TGAC_V2_GENE26053, TP57577_TGAC_V2_GENE20231
   follows step 6
9. pyridoxal 5'-phosphate + H2O => pyridoxal + phosphate (EC 3.1.3.74; 3.1.3.74-RXN; location: periplasm (sensu Gram-negative Bacteria), cytosol)
   enzyme: pyridoxal phosphatase, encoded by TP57577_TGAC_V2_GENE40397, TP57577_TGAC_V2_GENE23609, TP57577_TGAC_V2_GENE5618, TP57577_TGAC_V2_GENE5522, TP57577_TGAC_V2_GENE3081, TP57577_TGAC_V2_GENE5626, TP57577_TGAC_V2_GENE1699
   follows step 5, 3

Genes (12): TP57577_TGAC_V2_GENE26053, TP57577_TGAC_V2_GENE20231, TP57577_TGAC_V2_GENE14748, TP57577_TGAC_V2_GENE33625, TP57577_TGAC_V2_GENE3482, TP57577_TGAC_V2_GENE40397, TP57577_TGAC_V2_GENE23609, TP57577_TGAC_V2_GENE5618, TP57577_TGAC_V2_GENE5522, TP57577_TGAC_V2_GENE3081, TP57577_TGAC_V2_GENE5626, TP57577_TGAC_V2_GENE1699
